(S)-3-hydroxy-3-methylglutaryl-CoA degradation in Aspergillus pseudotamarii

Class: Metabolic intermediate metabolism. Proteins placed by automatic annotation (unreviewed entries).

Sub-pathway: acetoacetate from (S)-3-hydroxy-3-methylglutaryl-CoA
Step 1 of 1: hydroxymethylglutaryl-CoA lyase (EC 4.1.3.4). Genes: BDV38DRAFT_30538 (A0A5N6S913), BDV38DRAFT_275832 (A0A5N6SC74)
  (3S)-3-hydroxy-3-methylglutaryl-CoA = acetoacetate + acetyl-CoA [RHEA:24404]
